A KEGG organism pathway
Organism: Diprion similis (Eukaryotes > Animals > Insects > Hymenoptera)
The steps and any description are KEGG's general ones. This genome's genes are matched to them by orthology.

Reaction sequence 1:
1) Acetyl-CoA + Oxaloacetate <=> Citrate. Citrate + CoA <=> Acetyl-CoA + H2O + Oxaloacetate (R00351, EC 2.3.3.1). Catalysed by citrate synthase: 124406524, kdn (124409844).
2) Citrate <=> Isocitrate. Citrate <=> cis-Aconitate + H2O (R01325, EC 4.2.1.3). Catalysed by aconitate hydratase: mAcon1 (124406120), 124412842. Then: Isocitrate <=> cis-Aconitate + H2O (R01900, EC 4.2.1.3). Catalysed by aconitate hydratase: mAcon1, 124412842. Alternatively: Citrate <=> Isocitrate (R01324, EC 4.2.1.3). Catalysed by aconitate hydratase: mAcon1, 124412842.
3) Isocitrate => 2-Oxoglutarate. Isocitrate + NADP+ <=> Oxalosuccinate + NADPH + H+ (R01899, EC 1.1.1.42). Catalysed by isocitrate dehydrogenase: Idh (124411044). Then: Oxalosuccinate <=> 2-Oxoglutarate + CO2 (R00268, EC 1.1.1.42). Catalysed by isocitrate dehydrogenase: Idh. Alternatively: Isocitrate + NADP+ <=> 2-Oxoglutarate + CO2 + NADPH + H+ (R00267, EC 1.1.1.42). Catalysed by isocitrate dehydrogenase: Idh. Alternatively: Isocitrate + NAD+ <=> 2-Oxoglutarate + CO2 + NADH + H+ (R00709, EC 1.1.1.41). Catalysed by isocitrate dehydrogenase (NAD+): Idh3g (124404827), Idh3b (124405521), Idh3a (124413062).
4) 2-Oxoglutarate + Enzyme N6-(lipoyl)lysine => [Dihydrolipoyllysine-residue succinyltransferase] S-succinyldihydrolipoyllysine. 2-Oxoglutarate + Thiamin diphosphate <=> 3-Carboxy-1-hydroxypropyl-ThPP + CO2 (R00621, EC 1.2.4.2). Catalysed by 2-oxoglutarate dehydrogenase E1 component: 124405277, Nc73EF (124409640). Then: 3-Carboxy-1-hydroxypropyl-ThPP + Enzyme N6-(lipoyl)lysine <=> [Dihydrolipoyllysine-residue succinyltransferase] S-succinyldihydrolipoyllysine + Thiamin diphosphate (R03316, EC 1.2.4.2). Catalysed by 2-oxoglutarate dehydrogenase E1 component: 124405277, Nc73EF. Alternatively: 2-Oxoglutarate + Enzyme N6-(lipoyl)lysine <=> [Dihydrolipoyllysine-residue succinyltransferase] S-succinyldihydrolipoyllysine + CO2 (R01700, EC 1.2.4.2). Catalysed by 2-oxoglutarate dehydrogenase E1 component: 124405277, Nc73EF.
5) [Dihydrolipoyllysine-residue succinyltransferase] S-succinyldihydrolipoyllysine <=> Succinyl-CoA + Enzyme N6-(dihydrolipoyl)lysine. Succinyl-CoA + Enzyme N6-(dihydrolipoyl)lysine <=> CoA + [Dihydrolipoyllysine-residue succinyltransferase] S-succinyldihydrolipoyllysine (R02570, EC 2.3.1.61). Catalysed by 2-oxoglutarate dehydrogenase E2 component (dihydrolipoamide succinyltransferase): 124414016.
6) Enzyme N6-(dihydrolipoyl)lysine <=> Enzyme N6-(lipoyl)lysine. Enzyme N6-(dihydrolipoyl)lysine + NAD+ <=> Enzyme N6-(lipoyl)lysine + NADH + H+ (R07618, EC 1.8.1.4). Catalysed by dihydrolipoyl dehydrogenase: 124410043.
7) Succinyl-CoA <=> Succinate. GTP + Succinate + CoA <=> GDP + Orthophosphate + Succinyl-CoA (R00432, EC 6.2.1.4). Catalysed by succinyl-CoA synthetase alpha subunit: Scsalpha1 (124409170); succinyl-CoA synthetase beta subunit: 124409056, ScsbetaA (124409099), ScsbetaG (124411165). Alternatively: ITP + Succinate + CoA <=> IDP + Orthophosphate + Succinyl-CoA (R00727, EC 6.2.1.4). Catalysed by succinyl-CoA synthetase alpha subunit: Scsalpha1; succinyl-CoA synthetase beta subunit: 124409056, ScsbetaA, ScsbetaG.
8) Succinate <=> Fumarate. Quinone + Succinate <=> Hydroquinone + Fumarate (R02164, EC 1.3.5.1). Catalysed by succinate dehydrogenase (ubiquinone) flavoprotein subunit: SdhA (124416487), 124416489; succinate dehydrogenase (ubiquinone) iron-sulfur subunit: SdhB (124404794), 124410288; succinate dehydrogenase (ubiquinone) cytochrome b560 subunit: 124409449; succinate dehydrogenase (ubiquinone) membrane anchor subunit: SdhD (124407914).
9) Fumarate <=> (S)-Malate. (S)-Malate <=> Fumarate + H2O (R01082, EC 4.2.1.2). Catalysed by fumarate hydratase, class II: 124412877.
10) (S)-Malate <=> Oxaloacetate. (S)-Malate + NAD+ <=> Oxaloacetate + NADH + H+ (R00342, EC 1.1.1.37). Catalysed by malate dehydrogenase: Mdh1 (124407451); malate dehydrogenase: 124405955, Mdh2 (124407773).

Reaction sequence 2:
1) Pyruvate + Thiamin diphosphate => 2-(alpha-Hydroxyethyl)thiamine diphosphate. Pyruvate + Thiamin diphosphate <=> 2-(alpha-Hydroxyethyl)thiamine diphosphate + CO2 (R00014, EC 1.2.4.1). Catalysed by pyruvate dehydrogenase E1 component subunit alpha: 124407992; pyruvate dehydrogenase E1 component subunit beta: Pdhb (124411701).
2) 2-(alpha-Hydroxyethyl)thiamine diphosphate + Enzyme N6-(lipoyl)lysine <=> [Dihydrolipoyllysine-residue acetyltransferase] S-acetyldihydrolipoyllysine + Thiamin diphosphate (R03270, EC 1.2.4.1). Catalysed by pyruvate dehydrogenase E1 component subunit alpha: 124407992; pyruvate dehydrogenase E1 component subunit beta: Pdhb.
3) [Dihydrolipoyllysine-residue acetyltransferase] S-acetyldihydrolipoyllysine <=> Acetyl-CoA + Enzyme N6-(dihydrolipoyl)lysine. Acetyl-CoA + Enzyme N6-(dihydrolipoyl)lysine <=> CoA + [Dihydrolipoyllysine-residue acetyltransferase] S-acetyldihydrolipoyllysine (R02569, EC 2.3.1.12). Catalysed by pyruvate dehydrogenase E2 component (dihydrolipoyllysine-residue acetyltransferase): 124412427, muc (124412889).
Alternative to steps 1-3: Pyruvate => Acetyl-CoA. Pyruvate + CoA + NAD+ <=> Acetyl-CoA + CO2 + NADH + H+ (R00209, EC 1.2.1.104). Catalysed by pyruvate dehydrogenase E1 component subunit alpha: 124407992; pyruvate dehydrogenase E1 component subunit beta: Pdhb; dihydrolipoyl dehydrogenase: 124410043; pyruvate dehydrogenase E2 component (dihydrolipoyllysine-residue acetyltransferase): 124412427, muc.
4) Enzyme N6-(dihydrolipoyl)lysine <=> Enzyme N6-(lipoyl)lysine. Reaction R07618 (124410043), as in step 6 of reaction sequence 1.

Further reactions:
Acetyl-CoA + Oxaloacetate <=> Citrate. ATP + Citrate + CoA <=> ADP + Orthophosphate + Acetyl-CoA + Oxaloacetate (R00352, EC 2.3.3.8). Catalysed by ATP citrate (pro-S)-lyase: ATPCL (124408433).
Oxaloacetate => Phosphoenolpyruvate. GTP + Oxaloacetate <=> GDP + Phosphoenolpyruvate + CO2 (R00431, EC 4.1.1.32). Catalysed by phosphoenolpyruvate carboxykinase (GTP): Pepck1 (124406595).
Oxaloacetate => Phosphoenolpyruvate. ITP + Oxaloacetate <=> IDP + Phosphoenolpyruvate + CO2 (R00726, EC 4.1.1.32). Catalysed by phosphoenolpyruvate carboxykinase (GTP): Pepck1.
Pyruvate => Oxaloacetate. ATP + Pyruvate + HCO3- <=> ADP + Orthophosphate + Oxaloacetate (R00344, EC 6.4.1.1). Catalysed by pyruvate carboxylase: PCB (124413442).

Name of this pathway: Citrate cycle (TCA cycle) - Diprion similis
KEGG pathway dsm00020
Class: Metabolism > Carbohydrate metabolism

The citrate cycle (TCA cycle, Krebs cycle) is an important aerobic pathway for the final steps of the oxidation of carbohydrates and fatty acids. The cycle starts with acetyl-CoA, the activated form of acetate, derived from glycolysis and pyruvate oxidation for carbohydrates and from beta oxidation of fatty acids. The two-carbon acetyl group in acetyl-CoA is transferred to the four-carbon compound of oxaloacetate to form the six-carbon compound of citrate. In a series of reactions two carbons in citrate are oxidized to CO2 and the reaction pathway supplies NADH for use in the oxidative phosphorylation and other metabolic processes. The pathway also supplies important precursor metabolites including 2-oxoglutarate. At the end of the cycle the remaining four-carbon part is transformed back to oxaloacetate. According to the genome sequence data, many organisms seem to lack genes for the full cycle, but contain genes for specific segments.

Modules complete in this genome:
Citrate cycle, first carbon oxidation, oxaloacetate => 2-oxoglutarate (M00010)
Citrate cycle, second carbon oxidation, 2-oxoglutarate => oxaloacetate (M00011)
Gluconeogenesis, oxaloacetate => fructose-6P (M00003)
Citrate cycle (TCA cycle, Krebs cycle) (M00009)
Pyruvate oxidation, pyruvate => acetyl-CoA (M00307)
